# Solute transport > carrier-mediated transport > MFS superfamily > organic anion transporter (OATP)

Organism: Secale cereale
Source: MapMan bin assignment (PLAZA 5.0)

Genes assigned to this bin (2):
- GWHGASIY043144
- GWHGASIY009741

Identifier: 24.2.2.12
Parent bin: Solute transport > carrier-mediated transport > MFS superfamily
